L-phenylalanine degradation in Zestomonas carbonaria

Class: Amino-acid degradation. Proteins placed by automatic annotation (unreviewed entries).

Sub-pathway: acetoacetate and fumarate from L-phenylalanine
Step 1 of 6: phenylalanine 4-monooxygenase (EC 1.14.16.1). Genes: phhA (PSEWESI4_03631, A0A7U7EQH1)
  (6R)-L-erythro-5,6,7,8-tetrahydrobiopterin + L-phenylalanine + O2 = (4aS,6R)-4a-hydroxy-L-erythro-5,6,7,8-tetrahydrobiopterin + L-tyrosine [RHEA:20273]
Step 4 of 6: homogentisate 1,2-dioxygenase (EC 1.13.11.5). Genes: hmgA (PSEWESI4_02728, A0A7U7ENV5)
  homogentisate + O2 = 4-maleylacetoacetate + H(+) [RHEA:15449]

Not placed at a step:
Other members. Genes: PSEWESI4_02729 (A0A7U7I9I9)
